# Enterobacter hormaechei EB_P9_L5_03.19

Carbohydrate-active enzymes of this genome, by CAZy family (locus or protein name [GenBank protein]).
Taxonomy ID: 158836
Lineage: cellular organisms; Bacteria; Pseudomonadati; Pseudomonadota; Gammaproteobacteria; Enterobacterales; Enterobacteriaceae; Enterobacter; Enterobacter cloacae complex
Glycoside Hydrolases (GH) in 72 proteins; GlycosylTransferases (GT) in 43 proteins; Polysaccharide Lyases (PL) in 1 proteins; Carbohydrate Esterases (CE) in 5 proteins; Auxiliary Activitys (AA) in 1 proteins; Carbohydrate-Binding Modules (CBM) in 14 proteins

GH1
  F1597_02250 [QFI31070.1]
  F1597_04195 [QFI31416.1]
  F1597_04490 [QFI31472.1]
  F1597_03670 [QFI31322.1]
  F1597_09650 [QFI32378.1]
  F1597_17090 [QFI33696.1]
GH2
  F1597_14890 [QFI33307.1]
  F1597_05140 [QFI31580.1]
GH3
  F1597_19450 [QFI34136.1]
  F1597_01040 (BglX) [QFI30851.1]
  F1597_18510 (NagZ) [QFI33958.1]
GH4
  F1597_19250 [QFI34098.1]
  F1597_02460 [QFI31110.1]
  F1597_09485 [QFI32348.1]
GH5
  F1597_12285 [QFI32837.1]
GH8
  F1597_08140 (BcsZ) [QFI35037.1]
GH13
  F1597_08300 [QFI32128.1]
  F1597_12050 (TreC) [QFI32797.1]
  F1597_00145 (AmyA) [QFI30688.1]
  F1597_21560 (TreY) [QFI34508.1]
  F1597_22625 [QFI34706.1]
  F1597_04340 [QFI31445.1]
GH18
  F1597_19090 [QFI34067.1]
GH18+CBM5+CBM5
  F1597_17450 [QFI33764.1]
GH19
  F1597_18875 [QFI34026.1]
  F1597_20160 [QFI34261.1]
  F1597_22255 [QFI34638.1]
GH19+CBM73
  F1597_17460 [QFI33766.1]
GH20
  F1597_12070 [QFI32801.1]
GH23
  F1597_12780 (SltY) [QFI32929.1]
  F1597_23480 (EmtA) [QFI34852.1]
  F1597_04825 (MltC) [QFI35006.1]
  F1597_02605 (MltF) [QFI31137.1]
  F1597_17455 (IagB) [QFI33765.1]
GH23+CBM50+CBM50
  F1597_13850 (MltD) [QFI33121.1]
GH24
  F1597_08070 (fragment) [QFI32093.1]
GH28
  F1597_21480 [QFI34495.1]
GH31
  F1597_17115 [QFI33701.1]
  F1597_18730 [QFI33998.1]
  F1597_09955 (YicI) [QFI32430.1]
  F1597_09010 [QFI32262.1]
GH32
  F1597_21645 [QFI34524.1]
GH36
  F1597_08875 [QFI32235.1]
  F1597_06155 [QFI31752.1]
GH37
  F1597_08055 (TreF) [QFI32090.1]
  F1597_23465 [QFI34849.1]
GH38
  F1597_12030 [QFI32793.1]
  F1597_16580 (MngB) [QFI33608.1]
GH43+CBM91
  F1597_12150 [QFI32814.1]
GH65
  F1597_22590 [QFI34699.1]
GH73
  F1597_03075 (FlgJ) [QFI31217.1]
  F1597_18375 (FlgJ) [QFI33934.1]
  F1597_08295 [QFI32127.1]
GH77
  F1597_07425 (MalQ) [QFI31976.1]
GH88
  F1597_05295 [QFI31606.1]
GH102
  F1597_04065 (MltA) [QFI31394.1]
GH103
  F1597_03590 (MltB) [QFI31306.1]
GH105
  F1597_23910 [QFI35166.1]
GH108
  F1597_15420 [QFI33405.1]
GH127
  F1597_08370 [QFI32142.1]
GH154
  F1597_05305 [QFI31608.1]
GH186
  F1597_18220 (MdoG) [QFI33904.1]
  F1597_21215 [QFI34448.1]
GHnc
  F1597_26260 [QFI35613.1]
  F1597_24865 [QFI35296.1]
  F1597_03895 [QFI31362.1]
  F1597_18460 (YceG) [QFI33950.1]
GT1
  F1597_17070 [QFI33692.1]
GT2
  F1597_00700 (WcaE) [QFI30786.1]
  F1597_07805 (ArnC) [QFI35032.1]
  F1597_10140 [QFI32464.1]
  F1597_18225 (MdoH) [QFI33905.1]
  F1597_00590 [QFI30765.1]
  F1597_10185 [QFI32472.1]
  F1597_00595 [QFI30766.1]
  F1597_15575 [QFI33430.1]
  F1597_10100 [QFI32456.1]
  F1597_08150 (BcsA) [QFI32107.1]
  F1597_04945 (PgaC) [QFI31549.1]
  F1597_07730 [QFI32033.1]
  F1597_00720 (WcaA) [QFI30790.1]
  F1597_10110 [QFI32458.1]
GT4
  F1597_10180 [QFI32471.1]
  F1597_10115 [QFI32459.1]
  F1597_00675 (WcaI) [QFI30782.1]
  F1597_10120 [QFI32460.1]
  F1597_00645 (WcaL) [QFI30776.1]
GT5
  F1597_07465 (GlgA) [QFI35028.1]
GT9
  F1597_10155 (RfaF) [QFI32467.1]
  F1597_10150 (RfaC) [QFI32466.1]
  F1597_10125 (RfaQ) [QFI32461.1]
GT19
  F1597_13700 (LpxB) [QFI33097.1]
GT20
  F1597_24040 (OtsA) [QFI34955.1]
GT25
  F1597_20710 [QFI34357.1]
GT26
  F1597_10305 (RffM) [QFI32494.1]
GT28
  F1597_13225 (MurG) [QFI33012.1]
GT30
  F1597_10105 [QFI32457.1]
GT35
  F1597_07430 (MalP) [QFI31977.1]
  F1597_07460 [QFI31983.1]
GT51
  F1597_02445 (PbpC) [QFI31107.1]
  F1597_06480 (MtgA) [QFI31810.1]
GT56
  F1597_10295 [QFI32492.1]
GT83
  F1597_07790 (ArnT) [QFI32045.1]
GT119
  F1597_13220 (FtsW) [QFI33011.1]
  F1597_16210 (MrdB) [QFI33548.1]
GT120
  F1597_10300 (WzyE) [QFI32493.1]
GT121
  F1597_10135 [QFI32463.1]
GT122
  F1597_00605 (fragment) [QFI30768.1]
GTnc
  F1597_00710 (WcaC) [QFI30788.1]
  F1597_18905 [QFI34032.1]
PL22
  F1597_04270 [QFI31431.1]
CE4+GH153
  F1597_04940 (PgaB) [QFI31548.1]
CE9
  F1597_06130 (NagA) [QFI31747.1]
  F1597_16375 (NagA) [QFI33573.1]
CE11
  F1597_13255 (LpxC) [QFI33018.1]
CEnc
  F1597_19255 (ChbG) [QFI34099.1]
AA10+CBM73
  F1597_12075 (GbpA) [QFI32802.1]
CBM5
  F1597_05510 [QFI31645.1]
CBM48+GH13
  F1597_21555 (GlgX) [QFI34507.1]
  F1597_07475 (GlgX) [QFI31985.1]
  F1597_21565 (TreZ) [QFI34509.1]
CBM50
  F1597_03810 (NlpD) [QFI31348.1]
  F1597_23815 (MepM) [QFI34914.1]
  F1597_05290 (LysM) [QFI31605.1]
  F1597_04425 [QFI31461.1]
CBMnc+GH13
  F1597_07480 (GlgB) [QFI31986.1]